# Protein homeostasis > protein quality control

Organism: Erigeron canadensis
Source: MapMan bin assignment (PLAZA 5.0)

Protein homeostasis > protein quality control > ER Quality Control (ERQC) machinery (20):
ECA232G4009, ECA233G0288, ECA233G2003, ECA234G1404, ECA234G2504, ECA234G4723, ECA236G2602, ECA236G4528, ECA236G5123, ECA238G0762, ECA238G1048, ECA240G1790, ECA240G4280, ECA246G1995, ECA246G1998, ECA246G4505, ECA247G1935, ECA247G2368, ECA248G0565, ECA248G0757

Protein homeostasis > protein quality control > ribosome-associated chaperone activities (8):
- ECA232G3573
- ECA232G3612
- ECA233G5508
- ECA240G2921
- ECA246G3634
- ECA248G0611
- ECA248G0817
- ECA248G3726

Protein homeostasis > protein quality control > mitochondrial Hsp70 chaperone system (9):
ECA232G2586, ECA232G2978, ECA234G0499, ECA234G3345, ECA236G3999, ECA240G0007, ECA240G2027, ECA246G0514, ECA246G1539

Protein homeostasis > protein quality control > plastidial Hsp70 chaperone system (9):
ECA236G4317 ECA234G2864 ECA246G1914 ECA246G0339 ECA240G0462 ECA238G0284 ECA234G0025 ECA234G2292 ECA236G3962

Protein homeostasis > protein quality control > cytosolic  Hsp70 chaperone system (29):
ECA232G2719, ECA232G3265, ECA232G4110, ECA233G0043, ECA233G0672, ECA233G3727, ECA234G2916, ECA236G1514, ECA236G2451, ECA236G3103, ECA236G3429, ECA236G4102, ECA236G4348, ECA236G5094, ECA238G0157, ECA238G0176, ECA238G4371, ECA238G4846, ECA240G0725, ECA240G2586, ECA246G2590, ECA247G1777, ECA247G1904, ECA247G2287, ECA247G3185,
ECA248G0305, ECA248G3146, ECA248G3804, ECA248G3834

Protein homeostasis > protein quality control > Hsp90 chaperone system (13):
ECA232G4536 ECA233G5047 ECA233G5919 ECA234G4361 ECA236G0279 ECA238G4709 ECA238G4768 ECA240G0329 ECA240G1738 ECA240G2702 ECA247G1086 ECA247G2022 ECA248G2792

Protein homeostasis > protein quality control > Hsp60 chaperone system (15):
ECA232G5021, ECA233G0264, ECA233G4104, ECA234G3680, ECA234G4156, ECA236G1707, ECA238G0215, ECA238G1078, ECA238G3848, ECA246G1146, ECA247G0356, ECA247G1909, ECA248G0213, ECA248G1845, ECA248G3228

Protein homeostasis > protein quality control > smallHsp holdase chaperone activities (21):
- ECA238G1334
- ECA238G0316
- ECA240G3790
- ECA240G1758
- ECA233G1720
- ECA236G0979
- ECA240G0369
- ECA233G1048
- ECA233G5101
- ECA240G0232
- ECA236G5135
- ECA234G4741
- ECA240G1483
- ECA240G3518
- ECA248G0399
- ECA236G1309
- ECA236G0468
- ECA238G4292
- ECA247G2241
- ECA238G3706
- ECA238G1740

Identifier: 19.1
Parent bin: Protein homeostasis
Child terms with annotated genes: Protein homeostasis > protein quality control > ER Quality Control (ERQC) machinery (20); Protein homeostasis > protein quality control > ribosome-associated chaperone activities (8); Protein homeostasis > protein quality control > mitochondrial Hsp70 chaperone system (9); Protein homeostasis > protein quality control > plastidial Hsp70 chaperone system (9); Protein homeostasis > protein quality control > cytosolic  Hsp70 chaperone system (29); Protein homeostasis > protein quality control > Hsp90 chaperone system (13); Protein homeostasis > protein quality control > Hsp60 chaperone system (15); Protein homeostasis > protein quality control > smallHsp holdase chaperone activities (21)
